Organism: Xenorhabdus beddingii. Proteins placed by automatic annotation (unreviewed entries).

Sub-pathway: CMP-3-deoxy-D-manno-octulosonate from 3-deoxy-D-manno-octulosonate and CTP
Step 1 of 1: 3-deoxy-manno-octulosonate cytidylyltransferase (EC 2.7.7.38). Genes: kdsB (Xbed_00419, A0A1Y2SS27)
  3-deoxy-alpha-D-manno-oct-2-ulosonate + CTP = CMP-3-deoxy-beta-D-manno-octulosonate + diphosphate [RHEA:23448]

Pathway: CMP-3-deoxy-D-manno-octulosonate biosynthesis (nucleotide-sugar biosynthesis) in Xenorhabdus beddingii.
